Organism: Streptomyces afghaniensis 772. Proteins placed by automatic annotation (unreviewed entries).

Sub-pathway: 3,4-dihydroxybenzoate from 3-dehydroquinate
Step 2 of 2: 3-dehydroshikimate dehydratase (EC 4.2.1.118). Genes: STAFG_8838 (S4MKY1)
  3-dehydroshikimate = 3,4-dihydroxybenzoate + H2O [RHEA:24848]

Pathway: 3,4-dihydroxybenzoate biosynthesis (aromatic compound metabolism) in Streptomyces afghaniensis 772.
